One subsystem of Aeromonas_bestiarum_S19_bc19_testmultiplegenomes (TheMEMOLab/SalmonMicrobialGenomeAtlas_SMGA), a genome-scale metabolic model of Aeromonas bestiarum: 10 reactions and 9 genes.
The model file names no subsystems; reactions are grouped by the subsystem or pathway that their identifiers have in BiGG, VMH, KEGG or MetaCyc, so a group may be only a fragment of its pathway.

- UTP + D-Glucose 1-phosphate -> Diphosphate + UDPglucose in the cytosol. UTP alpha D glucose 1 phosphate uridylyltransferase (EC 2.7.7.9), encoded by Aeromonas_bestiarum_S19_bc19__testmultiplegenomes.RAST.CDS.2566.
- H2O + 2 Nicotinamide adenine dinucleotide + UDPglucose <-> 3 H+ + 2 Nicotinamide adenine dinucleotide - reduced + UDP-D-glucuronate in the cytosol. UDP glucose NAD plus 6 oxidoreductase (EC 1.1.1.22), encoded by Aeromonas_bestiarum_S19_bc19__testmultiplegenomes.RAST.CDS.721.
- ATP + D-Ribulose -> H+ + ADP + D-Ribulose 5-phosphate in the cytosol. ATP D ribulose 5 phosphotransferase (EC 2.7.1.16, 2.7.1.47), encoded by Aeromonas_bestiarum_S19_bc19__testmultiplegenomes.RAST.CDS.4421.
- Nicotinamide adenine dinucleotide + 2-Dehydro-3-deoxy-D-gluconate <-> H+ + Nicotinamide adenine dinucleotide - reduced + 2,5-Diketo-3-deoxy-D-gluconate in the cytosol. 2 Dehydro 3 deoxy D gluconate NAD plus 5 oxidoreductase (EC 1.1.1.125, 1.1.1.127), encoded by Aeromonas_bestiarum_S19_bc19__testmultiplegenomes.RAST.CDS.3121.
- 5 Dehydro 4 deoxy D glucuronate <-> 2,5-Diketo-3-deoxy-D-gluconate in the cytosol. 5 Dehydro 4 deoxy D glucuronate ketol isomerase (EC 5.3.1.17), encoded by Aeromonas_bestiarum_S19_bc19__testmultiplegenomes.RAST.CDS.3120.
- L-Arabinose <-> L-Ribulose in the cytosol. L Arabinose aldose ketose isomerase (EC 5.3.1.4), encoded by Aeromonas_bestiarum_S19_bc19__testmultiplegenomes.RAST.CDS.4423.
- ATP + L-Ribulose -> H+ + ADP + L-Ribulose 5-phosphate in the cytosol. ATP L ribulose 5 phosphotransferase (EC 2.7.1.16), encoded by Aeromonas_bestiarum_S19_bc19__testmultiplegenomes.RAST.CDS.4421.
- L-Ribulose 5-phosphate <-> D-Xylulose 5-phosphate in the cytosol. L ribulose 5 phosphate 4 epimerase (EC 5.1.3.4), encoded by Aeromonas_bestiarum_S19_bc19__testmultiplegenomes.RAST.CDS.4422.
- ATP + L-Xylulose -> H+ + ADP + xu1p_L in the cytosol. ATP L xylulose 1 phosphotransferase (EC 2.7.1.5), encoded by Aeromonas_bestiarum_S19_bc19__testmultiplegenomes.RAST.CDS.2791.
- L-Xylulose <-> L-Lyxose in the cytosol. L lyxose aldose ketose isomerase (EC 5.3.1.-), encoded by Aeromonas_bestiarum_S19_bc19__testmultiplegenomes.RAST.CDS.2792.

Subsystem: Pentose and glucuronate interconversions